Gut microbiome atlas model msp_1056: Pantothenate and CoA biosynthesis
Organism: unclassified Sutterella (metagenomic species pangenome msp_1056)
8 reactions.
The model file names no subsystems; reactions are grouped by the subsystem or pathway that their identifiers have in BiGG, VMH, KEGG or MetaCyc, so a group may be only a fragment of its pathway.

reaction | equation | compartment | EC | gene rule | PMID
rxn00898: 2,3-Dihydroxy-3-methylbutanoate hydro-lyase | 2,3-Dihydroxy-isovalerate -> H2O + 3-Methyl-2-oxobutanoate | cytosol | 4.2.1.9 | - | -
rxn02128: ATP:pantothenate 4'-phosphotransferase | ATP + Pantetheine -> ADP + Phosphopantetheine | cytosol | 2.7.1.33, 2.7.1.34 | - | -
rxn02175: ATP:pantetheine-4'-phosphate adenylyltransferase | ATP + Phosphopantetheine <-> PPi + Dephospho-CoA | cytosol | 2.7.7.3 | - | -
rxn00100: ATP:dephospho-CoA 3'-phosphotransferase | ATP + Dephospho-CoA -> ADP + CoA | cytosol | 2.7.1.24 | - | -
rxn03047: ATP:pantothenate 4'-phosphotransferase | ATP + N-Pantothenoylcysteine <-> ADP + (R)-4'-Phosphopantothenoyl-L-cysteine | cytosol | 2.7.1.33 | - | -
rxn02341: N-[(R)-4'-Phosphopantothenoyl]-L-cysteine carboxy-lyase | H+ + (R)-4'-Phosphopantothenoyl-L-cysteine -> CO2 + Phosphopantetheine | cytosol | 4.1.1.36 | - | -
rxn12510: ATP:pantothenate 4'-phosphotransferase | ATP + PAN -> ADP + 4-phosphopantothenate | cytosol | 2.7.1.33 | - | -
rxn09177: phosphopantothenate-cysteine ligase | CTP + L-Cysteine + 4-phosphopantothenate -> PPi + CMP + (R)-4'-Phosphopantothenoyl-L-cysteine | cytosol | 6.3.2.5 | - | -